Organism: Spirodela polyrhiza
Source: MapMan bin assignment (PLAZA 5.0)

Genes assigned to this bin (1):
- Spipo1G0110700

MapMan bin: Protein modification > phosphorylation > TKL protein kinase superfamily > receptor-like protein kinase (RLCK-XIII)
Identifier: 18.4.1.43
Parent bin: Protein modification > phosphorylation > TKL protein kinase superfamily
